7,8-dihydroneopterin triphosphate biosynthesis in Paecilomyces variotii No. 5

Class: Cofactor biosynthesis. Proteins placed by automatic annotation (unreviewed entries).

Other members. Genes: PVAR5_2164 (V5FY58)
